Pathway: Arginine biosynthesis - Francisella salina
KEGG pathway frt00220
Organism: Francisella salina (Prokaryotes > Bacteria > other Gammaproteobacteria > Francisella)
The steps and any description are KEGG's general ones. This genome's genes are matched to them by orthology.
Class: Metabolism > Amino acid metabolism

Arginine biosynthesis, ornithine => arginine (module M00844, complete in this genome):
1) Carbamoyl phosphate + L-Ornithine => L-Citrulline. Carbamoyl phosphate + L-Ornithine <=> Orthophosphate + L-Citrulline (R01398, EC 2.1.3.3). Catalysed by ornithine carbamoyltransferase: F7308_0261.
2) L-Citrulline + L-Aspartate => N-(L-Arginino)succinate. ATP + L-Citrulline + L-Aspartate <=> AMP + Diphosphate + N-(L-Arginino)succinate (R01954, EC 6.3.4.5). Catalysed by argininosuccinate synthase: F7308_0268.
3) N-(L-Arginino)succinate => L-Arginine + Fumarate. N-(L-Arginino)succinate <=> Fumarate + L-Arginine (R01086, EC 4.3.2.1). Catalysed by argininosuccinate lyase: F7308_0267.

Ornithine biosynthesis, glutamate => ornithine (module M00028, partly present):
1) L-Glutamate => N-Acetyl-L-glutamate. Acetyl-CoA + L-Glutamate <=> CoA + N-Acetyl-L-glutamate (R00259, EC 2.3.1.1). Catalysed by glutamate N-acetyltransferase / amino-acid N-acetyltransferase: F7308_0263.
2) N-Acetyl-L-glutamate => N-Acetyl-L-glutamate 5-phosphate. ATP + N-Acetyl-L-glutamate <=> ADP + N-Acetyl-L-glutamate 5-phosphate (R02649, EC 2.7.2.8). Catalysed by acetylglutamate kinase: F7308_0262.
3) N-Acetyl-L-glutamate 5-phosphate => N-Acetyl-L-glutamate 5-semialdehyde. N-Acetyl-L-glutamate 5-semialdehyde + Orthophosphate + NADP+ <=> N-Acetyl-L-glutamate 5-phosphate + NADPH + H+ (R03443, EC 1.2.1.38). Catalysed by N-acetyl-gamma-glutamyl-phosphate reductase: F7308_0264.
4) N-Acetyl-L-glutamate 5-semialdehyde => N-Acetylornithine. Reaction R02283. No gene is listed for this step.
5) N-Acetylornithine <=> L-Ornithine. N-Acetylornithine + L-Glutamate <=> L-Ornithine + N-Acetyl-L-glutamate (R02282, EC 2.3.1.35). Catalysed by glutamate N-acetyltransferase / amino-acid N-acetyltransferase: F7308_0263.

Further reactions:
  Ammonia => L-Glutamine. ATP + L-Glutamate + Ammonia <=> ADP + Orthophosphate + L-Glutamine (R00253, EC 6.3.1.2). Catalysed by glutamine synthetase: F7308_0166.
  L-Arginine => L-Ornithine + Urea. L-Arginine + H2O <=> L-Ornithine + Urea (R00551, EC 3.5.3.1). Catalysed by arginase: F7308_0827.
  L-Glutamate <=> Ammonia. L-Glutamate + NADP+ + H2O <=> 2-Oxoglutarate + Ammonia + NADPH + H+ (R00248, EC 1.4.1.4). Catalysed by glutamate dehydrogenase (NADP+): F7308_0706.
  L-Glutamine => Ammonia. L-Glutamine + H2O <=> L-Glutamate + Ammonia (R00256, EC 3.5.1.2). Catalysed by glutaminase: F7308_0165.
  2-Oxoglutarate => L-Glutamate. L-Aspartate + 2-Oxoglutarate <=> Oxaloacetate + L-Glutamate (R00355, EC 2.6.1.1). Catalysed by aspartate aminotransferase: F7308_0424, F7308_1226, F7308_1871.

Modules complete in this genome:
  Arginine biosynthesis, ornithine => arginine (M00844)
